Pathway: Polycomb repressive complex - Siniperca chuatsi (mandarin fish)
KEGG pathway schu03083
Organism: Siniperca chuatsi (mandarin fish) (Eukaryotes > Animals > Fishes > other Teleostei)
Derived from the reference map by orthology, which does not show that the pathway is active here.
Class: Genetic Information Processing > Chromosome

Genes:
  skp1 (122888513): S-phase kinase-associated protein 1 [K03094]
  csnk2b (122863855): casein kinase II subunit beta [K03115]
  122881408: casein kinase II subunit beta [K03115]
  122861882: protein max-like isoform X1 [K04453]
  max (122863227): protein max isoform X1 [K04453]
  ep300a (122867407): histone acetyltransferase p300 isoform X1 [K04498; EC 2.3.1.48]
  122868808: LOW QUALITY PROTEIN: CREB-binding protein-like [K04498; EC 2.3.1.48]
  ep300b (122869593): LOW QUALITY PROTEIN: histone acetyltransferase p300 [K04498; EC 2.3.1.48]
  crebbpa (122873931): CREB-binding protein isoform X1 [K04498; EC 2.3.1.48]
  122885407: transcription factor Dp-1-like [K04683]
  122862440: probable histone deacetylase 1-B isoform X1 [K06067; EC 3.5.1.98]
  122862912: histone deacetylase 2 [K06067; EC 3.5.1.98]
  122865060: probable histone deacetylase 1-B [K06067; EC 3.5.1.98]
  122861848: ubiquitin-conjugating enzyme E2 D2-like isoform X1 [K06689; EC 2.3.2.23]
  ube2d1b (122867488): ubiquitin-conjugating enzyme E2 D1b isoform X1 [K06689; EC 2.3.2.23]
  ube2d4 (122876039): ubiquitin-conjugating enzyme E2 D4 [K06689; EC 2.3.2.23]
  ube2d2 (122879823): ubiquitin-conjugating enzyme E2 D2 isoform X1 [K06689; EC 2.3.2.23]
  122880711: ubiquitin-conjugating enzyme E2-17 kDa-like isoform X1 [K06689; EC 2.3.2.23]
  122884247: ubiquitin-conjugating enzyme E2 D4-like [K06689; EC 2.3.2.23]
  bap1 (122869640): ubiquitin carboxyl-terminal hydrolase BAP1 isoform X1 [K08588; EC 3.4.19.12]
  yy1a (122861508): transcriptional repressor protein YY1a [K09201]
  yy1b (122863616): transcriptional repressor protein YY1b isoform X1 [K09201]
  foxk2a (122867831): forkhead box protein K2 [K09404]
  foxk2b (122868915): forkhead box protein K2 [K09404]
  foxk1 (122874046): forkhead box protein K1 isoform X1 [K09404]
  122879936: UDP-N-acetylglucosamine--peptide N-acetylglucosaminyltransferase 110 kDa subunit isoform X1 [K09667; EC 2.4.1.255]
  kdm2bb (122865874): lysine-specific demethylase 2B isoform X1 [K10276; EC 1.14.11.27]
  kdm2aa (122870980): lysine (K)-specific demethylase 2Aa isoform X1 [K10276; EC 1.14.11.27]
  kdm2ba (122876610): lysine (K)-specific demethylase 2Ba isoform X1 [K10276; EC 1.14.11.27]
  kdm2ab (122880292): lysine-specific demethylase 2A [K10276; EC 1.14.11.27]
  122864360: E3 ubiquitin-protein ligase RING2-A-like isoform X1 [K10695; EC 2.3.2.27]
  rnf2 (122886431): E3 ubiquitin-protein ligase RING2 isoform X1 [K10695; EC 2.3.2.27]
  rbbp4 (122864162): histone-binding protein RBBP4 isoform X1 [K10752]
  rbbp7 (122880172): histone-binding protein RBBP7 [K10752]
  122889002: histone-binding protein RBBP4 isoform X1 [K10752]
  ezh2 (122866432): histone-lysine N-methyltransferase EZH2 [K11430; EC 2.1.1.356]
  122867418: chromobox protein homolog 2-like isoform X1 [K11451]
  cbx2 (122869086): chromobox protein homolog 2 [K11451]
  cbx4 (122868712): E3 SUMO-protein ligase CBX4 [K11452; EC 2.3.2.-]
  122872490: E3 SUMO-protein ligase CBX4-like [K11452; EC 2.3.2.-]
  cbx7b (122867870): chromobox protein homolog 7 isoform X1 [K11454]
  cbx8a (122868713): chromobox protein homolog 8a isoform X1 [K11455]
  cbx8b (122872517): chromobox protein homolog 8b [K11455]
  122864492: LOW QUALITY PROTEIN: polyhomeotic-like protein 1 [K11456]
  phc1 (122882014): polyhomeotic-like protein 1 [K11456]
  phc2b (122883239): polyhomeotic-like protein 2b isoform X1 [K11457]
  phc2a (122883738): polyhomeotic-like protein 2 [K11457]
  122866427: polyhomeotic-like protein 3 isoform X1 [K11458]
  phc3a (122887608): polyhomeotic-like protein 3 isoform X1 [K11458]
  bmi1a (122866235): polycomb complex protein BMI-1-A isoform X1 [K11459]
  122873552: polycomb complex protein BMI-1-like isoform X1 [K11460]
  122881524: polycomb protein SCMH1 isoform X1 [K11461]
  eed (122871877): polycomb protein eed [K11462]
  122869079: polycomb protein suz12-B-like isoform X1 [K11463]
  suz12b (122872907): polycomb protein suz12-B isoform X1 [K11463]
  scml2 (122874428): polycomb protein SCMH1 isoform X1 [K11465]
  122877308: sex comb on midleg-like protein 2 isoform X1 [K11465]
  phf1 (122881510): PHD finger protein 1 isoform X1 [K11467]
  yaf2 (122871091): YY1-associated factor 2 [K11468]
  122874556: YY1-associated factor 2-like isoform X1 [K11468]
  rybpb (122863062): RING1 and YY1-binding protein B [K11469]
  pcgf6 (122884915): polycomb group RING finger protein 6 isoform X1 [K11470]
  asxl2 (122862310): putative Polycomb group protein ASXL2 isoform X1 [K11471]
  asxl1 (122883562): putative Polycomb group protein ASXL1 isoform X1 [K11471]
  jarid2b (122863872): protein Jumonji [K11478]
  aurkb (122880890): aurora kinase B isoform X1 [K11479; EC 2.7.11.1]
  mtf2 (122887271): metal-response element-binding transcription factor 2 [K11485]
  phf19 (122876004): PHD finger protein 19 isoform X1 [K11486]
  pcgf1 (122880533): polycomb group RING finger protein 1 isoform X1 [K11487]
  122879915: polycomb group RING finger protein 3 [K11488]
  122884342: polycomb group RING finger protein 5-B-like isoform X1 [K11489]
  cbx3a (122864049): chromobox protein homolog 3a isoform X1 [K11586]
  cbx3b (122881366): chromobox protein homolog 3b [K11586]
  122867225: DDB1- and CUL4-associated factor 7-like [K11805]
  dcaf7 (122868862): DDB1- and CUL4-associated factor 7 [K11805]
  usp16 (122878903): ubiquitin carboxyl-terminal hydrolase 16/45 [K11844; EC 3.4.19.12]
  usp45 (122881613): ubiquitin carboxyl-terminal hydrolase 16/45 [K11844; EC 3.4.19.12]
  tex10 (122881900): pre-rRNA-processing protein IPI1 [K14827]
  122865846: WD repeat-containing protein 5 isoform X1 [K14963]
  122876009: WD repeat-containing protein 5-like [K14963]
  122882852: host cell factor 1-like [K14966]
  hcfc1a (122887244): host cell factor 1a isoform X1 [K14966]
  ezh1 (122868348): histone-lysine N-methyltransferase EZH1 isoform X1 [K17451; EC 2.1.1.356]
  122871174: zinc finger protein AEBP2-like isoform X1 [K17452]
  122874993: zinc finger protein aebp2-like isoform X1 [K17452]
  auts2a (122888186): LOW QUALITY PROTEIN: autism susceptibility gene 2 protein [K23214]
  122871884: LOW QUALITY PROTEIN: BCL-6 corepressor-like [K23215]
  bcor (122885377): BCL-6 corepressor isoform X1 [K23215]
  122872367: methyl-CpG-binding domain protein 5-like [K23219]
  mgaa (122861955): LOW QUALITY PROTEIN: MAX dimerization protein MGA a [K23399]
  magl (122863608): MAX gene-associated protein isoform X1 [K23399]
  bcorl1 (122880217): BCL-6 corepressor-like protein 1 isoform X1 [K26199]
  fbrs (122868201): autism susceptibility gene 2 protein homolog isoform X1 [K26253]
  fbrsl1 (122875956): autism susceptibility gene 2 protein isoform X1 [K26254]
  lcor (122873531): ligand-dependent corepressor [K26260]
  sfmbt1 (122865398): scm-like with four MBT domains protein 1 [K26269]
  sfmbt2 (122871296): scm-like with four MBT domains protein 2 isoform X1 [K26269]
  mbd6 (122882737): proline-rich protein 36 [K26585]
